A KEGG organism pathway
Organism: Cebus imitator (Panamanian white-faced capuchin) (Eukaryotes > Animals > Mammals > Primates)
Projected from a reference pathway through KEGG orthologs, so not all of it need apply to this organism.

Reaction sequence 1
1) L-Tyrosine => 3-(4-Hydroxyphenyl)pyruvate. L-Tyrosine + 2-Oxoglutarate <=> 3-(4-Hydroxyphenyl)pyruvate + L-Glutamate (R00734, EC 2.6.1.1, 2.6.1.5). Catalysed by tyrosine aminotransferase: TAT (108311662); aspartate aminotransferase, cytoplasmic: GOT1L1 (108309875), GOT1 (108306276); aspartate aminotransferase, mitochondrial: GOT2 (108285398). Alternatively: L-Tyrosine + H2O + Oxygen <=> 3-(4-Hydroxyphenyl)pyruvate + Ammonia + Hydrogen peroxide (R00729, EC 1.4.3.2). Catalysed by L-amino-acid oxidase: IL4I1 (108292015).
2) 3-(4-Hydroxyphenyl)pyruvate => Homogentisate. 3-(4-Hydroxyphenyl)pyruvate + Oxygen <=> Homogentisate + CO2 (R02521, EC 1.13.11.27). Catalysed by 4-hydroxyphenylpyruvate dioxygenase: HPD (108315145).
3) Homogentisate => 4-Maleylacetoacetate. Homogentisate + Oxygen <=> 4-Maleylacetoacetate (R02519, EC 1.13.11.5). Catalysed by homogentisate 1,2-dioxygenase: HGD (108292548).
4) 4-Maleylacetoacetate <=> 4-Fumarylacetoacetate (R03181, EC 5.2.1.2). Catalysed by maleylacetoacetate isomerase: GSTZ1 (108304407).
5) 4-Fumarylacetoacetate => Acetoacetate + Fumarate. Acetoacetate + Fumarate <=> 4-Fumarylacetoacetate + H2O (R01364, EC 3.7.1.2). Catalysed by fumarylacetoacetase: FAH (108289676).

Reaction sequence 2
1) L-Tyrosine => 3,4-Dihydroxy-L-phenylalanine. L-Tyrosine + Oxygen <=> 3,4-Dihydroxy-L-phenylalanine + H2O (R00731, EC 1.14.18.1). Catalysed by tyrosinase: 108296777. Alternatively: Tetrahydrobiopterin + L-Tyrosine + Oxygen <=> 3,4-Dihydroxy-L-phenylalanine + Dihydrobiopterin + H2O (R01815, EC 1.14.16.2). Catalysed by tyrosine 3-monooxygenase: TH (108288724).
2) 3,4-Dihydroxy-L-phenylalanine => Dopamine. 3,4-Dihydroxy-L-phenylalanine <=> Dopamine + CO2 (R02080, EC 4.1.1.28). Catalysed by aromatic-L-amino-acid/L-tryptophan decarboxylase: DDC (108296297).
3) Dopamine => L-Noradrenaline. Dopamine + 2 Ascorbate + Oxygen <=> L-Noradrenaline + 2 Monodehydroascorbate + H2O (R02535, EC 1.14.17.1). Catalysed by dopamine beta-monooxygenase: DBH (108292306).
4) L-Noradrenaline => L-Adrenaline. S-Adenosyl-L-methionine + L-Noradrenaline <=> S-Adenosyl-L-homocysteine + L-Adrenaline (R02533, EC 2.1.1.28). Catalysed by phenylethanolamine N-methyltransferase: PNMT (108281624).

Reaction sequence 3
1) L-Tyrosine => 3-Iodo-L-tyrosine. Hydroiodic acid + 3-Iodo-L-tyrosine <=> Iodine + L-Tyrosine (R03539, EC 1.11.1.8). Catalysed by thyroid peroxidase: TPO (108292902).
2) 3-Iodo-L-tyrosine => 3,5-Diiodo-L-tyrosine. Hydroiodic acid + 3,5-Diiodo-L-tyrosine <=> 3-Iodo-L-tyrosine + Iodine (R03973, EC 1.11.1.8). Catalysed by thyroid peroxidase: TPO.
3) 3,5-Diiodo-L-tyrosine => Triiodothyronine. 3-Iodo-L-tyrosine + 3,5-Diiodo-L-tyrosine + Hydrogen peroxide <=> Triiodothyronine + Dehydroalanine + 2 H2O (R03953, EC 1.11.1.8). Catalysed by thyroid peroxidase: TPO.
4) From the product of step 2: 3,5-Diiodo-L-tyrosine => Thyroxine. 2 3,5-Diiodo-L-tyrosine + Hydrogen peroxide <=> Thyroxine + Dehydroalanine + 2 H2O (R03208, EC 1.11.1.8). Catalysed by thyroid peroxidase: TPO.

Further reactions
  3,4-Dihydroxyphenylacetaldehyde => 3,4-Dihydroxyphenylacetate. 3,4-Dihydroxyphenylacetaldehyde + NAD+ + H2O <=> 3,4-Dihydroxyphenylacetate + NADH + H+ (R03300, EC 1.2.1.5). Catalysed by aldehyde dehydrogenase (NAD(P)+): ALDH3B1 (108310173), ALDH3B2 (108310180), ALDH3A1 (108293486).
  3,4-Dihydroxyphenylacetate => Homovanillate. S-Adenosyl-L-methionine + 3,4-Dihydroxyphenylacetate <=> S-Adenosyl-L-homocysteine + Homovanillate (R03304, EC 2.1.1.6). Catalysed by catechol O-methyltransferase: COMT (108291625), 108307518.
  3,4-Dihydroxyphenylacetaldehyde => 3,4-Dihydroxyphenylacetate. 3,4-Dihydroxyphenylacetaldehyde + NADP+ + H2O <=> 3,4-Dihydroxyphenylacetate + NADPH + H+ (R03302, EC 1.2.1.5). Catalysed by aldehyde dehydrogenase (NAD(P)+): ALDH3B1, ALDH3B2, ALDH3A1.
  L-Dopachrome <=> 5,6-Dihydroxyindole-2-carboxylate (R03673, EC 5.3.3.12). Catalysed by dopachrome tautomerase: DCT (108314598).
  5,6-Dihydroxyindole-2-carboxylate => 5,6-Indolequinone-2-carboxylic acid. 2 5,6-Dihydroxyindole-2-carboxylate + Oxygen <=> 2 5,6-Indolequinone-2-carboxylic acid + 2 H2O (R08965, EC 1.14.18.-). Catalysed by tyrosinase-related protein 1: TYRP1 (108295204).
  5,6-Dihydroxyindole => Indole-5,6-quinone. 2 5,6-Dihydroxyindole + Oxygen <=> 2 Indole-5,6-quinone + 2 H2O (R04884, EC 1.14.18.1). Catalysed by tyrosinase: 108296777.
  L-Tyrosine => Tyramine. L-Tyrosine <=> Tyramine + CO2 (R00736, EC 4.1.1.28). Catalysed by aromatic-L-amino-acid/L-tryptophan decarboxylase: DDC.
  Tyramine => 4-Hydroxyphenylacetaldehyde. Tyramine + H2O + Oxygen <=> 4-Hydroxyphenylacetaldehyde + Ammonia + Hydrogen peroxide (R02382, EC 1.4.3.21, 1.4.3.4). Catalysed by monoamine oxidase: MAOB (108285070), MAOA (108285071); primary-amine oxidase: AOC3 (108289800), AOC2 (108289801).
  4-Hydroxyphenylacetaldehyde <=> 4-Hydroxyphenylacetate. 4-Hydroxyphenylacetaldehyde + NAD+ + H2O <=> 4-Hydroxyphenylacetate + NADH + H+ (R02695, EC 1.2.1.5). Catalysed by aldehyde dehydrogenase (NAD(P)+): ALDH3B1, ALDH3B2, ALDH3A1.
  3-Fumarylpyruvate => Pyruvate + Fumarate. 3-Fumarylpyruvate + H2O <=> Fumarate + Pyruvate (R01085, EC 3.7.1.5). Catalysed by acylpyruvate hydrolase: FAHD1 (108291015).
  Gentisate aldehyde => 2,5-Dihydroxybenzoate. 2,5-Dihydroxybenzoate + Hydrogen peroxide <=> Gentisate aldehyde + Oxygen + H2O (R02657, EC 1.2.3.1). Catalysed by aldehyde oxidase: 108315708, 108315709, 108315736.
  4-Hydroxyphenylacetaldehyde <=> 4-Hydroxyphenylacetate. 4-Hydroxyphenylacetaldehyde + NADP+ + H2O <=> 4-Hydroxyphenylacetate + NADPH + H+ (R02697, EC 1.2.1.5). Catalysed by aldehyde dehydrogenase (NAD(P)+): ALDH3B1, ALDH3B2, ALDH3A1.
  L-Tyrosine => Dopaquinone. 3,4-Dihydroxy-L-phenylalanine + L-Tyrosine + Oxygen <=> Dopaquinone + 3,4-Dihydroxy-L-phenylalanine + H2O (R02078, EC 1.14.18.1). Catalysed by tyrosinase: 108296777.
  3-(4-Hydroxyphenyl)pyruvate <=> 2-Hydroxy-3-(4-hydroxyphenyl)propenoate (R03342, EC 5.3.2.1). Catalysed by phenylpyruvate tautomerase: MIF (108282240).
  Dopamine => 3,4-Dihydroxyphenylacetaldehyde. Dopamine + H2O + Oxygen <=> 3,4-Dihydroxyphenylacetaldehyde + Ammonia + Hydrogen peroxide (R04300, EC 1.4.3.21, 1.4.3.4). Catalysed by monoamine oxidase: MAOB, MAOA; primary-amine oxidase: AOC3, AOC2.
  Dopamine => 3-Methoxytyramine. S-Adenosyl-L-methionine + Dopamine <=> S-Adenosyl-L-homocysteine + 3-Methoxytyramine (R04301, EC 2.1.1.6). Catalysed by catechol O-methyltransferase: COMT, 108307518.
  3-Methoxytyramine => 3-Methoxy-4-hydroxyphenylacetaldehyde. 3-Methoxytyramine + H2O + Oxygen <=> 3-Methoxy-4-hydroxyphenylacetaldehyde + Hydrogen peroxide + Ammonia (R04890, EC 1.4.3.4). Catalysed by monoamine oxidase: MAOB, MAOA.
  3-Methoxy-4-hydroxyphenylacetaldehyde => Homovanillate. 3-Methoxy-4-hydroxyphenylacetaldehyde + NAD+ + H2O <=> Homovanillate + NADH + H+ (R04888, EC 1.2.1.5). Catalysed by aldehyde dehydrogenase (NAD(P)+): ALDH3B1, ALDH3B2, ALDH3A1.
  3-Methoxy-4-hydroxyphenylacetaldehyde => Homovanillate. 3-Methoxy-4-hydroxyphenylacetaldehyde + NADP+ + H2O <=> Homovanillate + NADPH + H+ (R04889, EC 1.2.1.5). Catalysed by aldehyde dehydrogenase (NAD(P)+): ALDH3B1, ALDH3B2, ALDH3A1.
  L-Noradrenaline => 3,4-Dihydroxymandelaldehyde. L-Noradrenaline + H2O + Oxygen <=> 3,4-Dihydroxymandelaldehyde + Ammonia + Hydrogen peroxide (R02532, EC 1.4.3.4). Catalysed by monoamine oxidase: MAOB, MAOA.
  3,4-Dihydroxymandelaldehyde <=> 3,4-Dihydroxymandelate. 3,4-Dihydroxymandelaldehyde + NAD+ + H2O <=> 3,4-Dihydroxymandelate + NADH + H+ (R04882, EC 1.2.1.5). Catalysed by aldehyde dehydrogenase (NAD(P)+): ALDH3B1, ALDH3B2, ALDH3A1.
  3,4-Dihydroxymandelate <=> 3-Methoxy-4-hydroxymandelate. S-Adenosyl-L-methionine + 3,4-Dihydroxymandelate <=> S-Adenosyl-L-homocysteine + 3-Methoxy-4-hydroxymandelate (R04887, EC 2.1.1.6). Catalysed by catechol O-methyltransferase: COMT, 108307518.
  3,4-Dihydroxymandelaldehyde <=> 3,4-Dihydroxymandelate. 3,4-Dihydroxymandelaldehyde + NADP+ + H2O <=> 3,4-Dihydroxymandelate + NADPH + H+ (R04883, EC 1.2.1.5). Catalysed by aldehyde dehydrogenase (NAD(P)+): ALDH3B1, ALDH3B2, ALDH3A1.
  L-Noradrenaline => L-Normetanephrine. S-Adenosyl-L-methionine + L-Noradrenaline <=> S-Adenosyl-L-homocysteine + L-Normetanephrine (R02534, EC 2.1.1.6). Catalysed by catechol O-methyltransferase: COMT, 108307518.
  L-Normetanephrine => 3-Methoxy-4-hydroxyphenylglycolaldehyde. L-Normetanephrine + H2O + Oxygen <=> 3-Methoxy-4-hydroxyphenylglycolaldehyde + Ammonia + Hydrogen peroxide (R04893, EC 1.4.3.4). Catalysed by monoamine oxidase: MAOB, MAOA.
  3-Methoxy-4-hydroxyphenylglycolaldehyde => 3-Methoxy-4-hydroxymandelate. 3-Methoxy-4-hydroxyphenylglycolaldehyde + NAD+ + H2O <=> 3-Methoxy-4-hydroxymandelate + NADH + H+ (R04891, EC 1.2.1.5). Catalysed by aldehyde dehydrogenase (NAD(P)+): ALDH3B1, ALDH3B2, ALDH3A1.
  3-Methoxy-4-hydroxyphenylglycolaldehyde => 3-Methoxy-4-hydroxymandelate. 3-Methoxy-4-hydroxyphenylglycolaldehyde + NADP+ + H2O <=> 3-Methoxy-4-hydroxymandelate + NADPH + H+ (R04892, EC 1.2.1.5). Catalysed by aldehyde dehydrogenase (NAD(P)+): ALDH3B1, ALDH3B2, ALDH3A1.
  L-Adrenaline => 3,4-Dihydroxymandelaldehyde. L-Adrenaline + H2O + Oxygen <=> 3,4-Dihydroxymandelaldehyde + Methylamine + Hydrogen peroxide (R02919, EC 1.4.3.4). Catalysed by monoamine oxidase: MAOB, MAOA.
  L-Adrenaline => L-Metanephrine. S-Adenosyl-L-methionine + L-Adrenaline <=> S-Adenosyl-L-homocysteine + L-Metanephrine (R02920, EC 2.1.1.6). Catalysed by catechol O-methyltransferase: COMT, 108307518.
  L-Metanephrine => 3-Methoxy-4-hydroxyphenylglycolaldehyde. L-Metanephrine + H2O + Oxygen <=> 3-Methoxy-4-hydroxyphenylglycolaldehyde + Hydrogen peroxide + Methylamine (R04894, EC 1.4.3.4). Catalysed by monoamine oxidase: MAOB, MAOA.
  3,4-Dihydroxyphenylethyleneglycol <=> 3,4-Dihydroxymandelaldehyde. 3,4-Dihydroxyphenylethyleneglycol + NAD+ <=> 3,4-Dihydroxymandelaldehyde + NADH + H+ (R04880, EC 1.1.1.1). Catalysed by S-(hydroxymethyl)glutathione dehydrogenase / alcohol dehydrogenase: ADH5 (108294342); alcohol dehydrogenase 1/7: ADH7 (108291186), 108291188, 108294334, 108294353; alcohol dehydrogenase 6: 108294356; alcohol dehydrogenase 4: ADH4 (108294341).
  3,4-Dihydroxyphenylethyleneglycol => 3-Methoxy-4-hydroxyphenylethyleneglycol. S-Adenosyl-L-methionine + 3,4-Dihydroxyphenylethyleneglycol <=> S-Adenosyl-L-homocysteine + 3-Methoxy-4-hydroxyphenylethyleneglycol (R04881, EC 2.1.1.6). Catalysed by catechol O-methyltransferase: COMT, 108307518.

Compounds on the reference map, across all species
Pyruvate; Succinate; L-Tyrosine; Fumarate; Phenol; Acetoacetate; Succinate semialdehyde; 3,4-Dihydroxy-L-phenylalanine; Tyramine; Hydroquinone; Homogentisate; L-Noradrenaline; 2,5-Dihydroxybenzoate; 4-Hydroxyphenylacetate; L-Adrenaline; 4-Coumarate; Dopaquinone; 4-Maleylacetoacetate; 3,5-Diiodo-L-tyrosine; 4-Fumarylacetoacetate; 3,4-Dihydroxyphenylacetate; 3-(4-Hydroxyphenyl)pyruvate; Maleic acid; L-Dopachrome; Thyroxine; Rosmarinate; Maleylpyruvate; N-Methyltyramine; Triiodothyronine; 3-Fumarylpyruvate; 3-Iodo-L-tyrosine; 2-Oxohept-3-enedioate; 4-Chlorophenylacetate; Dopamine; 4-Hydroxyphenylacetaldehyde; (R)-3-(4-Hydroxyphenyl)lactate; 3,4-Dihydroxyphenylacetaldehyde; 3-(3,4-Dihydroxyphenyl)pyruvate; 5-Carboxy-2-oxohept-3-enedioate; 5,6-Dihydroxyindole-2-carboxylate; 5-Carboxymethyl-2-hydroxymuconate; 3-Amino-3-(4-hydroxyphenyl)propanoate; 2-Hydroxy-5-carboxymethylmuconate semialdehyde; 4-(L-Alanin-3-yl)-2-hydroxy-cis,cis-muconate 6-semialdehyde; 5-(L-Alanin-3-yl)-2-hydroxy-cis,cis-muconate 6-semialdehyde; 4-Hydroxyphenylacetyl-CoA; 2-Hydroxy-3-(4-hydroxyphenyl)propenoate; 3,4-Dihydroxyphenylethyleneglycol; 3,4-Dihydroxymandelaldehyde; 5,6-Dihydroxyindole; Indole-5,6-quinone; 3,4-Dihydroxymandelate; 3-Methoxy-4-hydroxyphenylacetaldehyde; Homovanillate; 3-Methoxy-4-hydroxyphenylglycolaldehyde; 3-Methoxy-4-hydroxymandelate; Gentisate aldehyde; 3-Methoxytyramine; L-Metanephrine; L-Normetanephrine; 3-Hydroxyphenylacetate; 3-Methoxy-4-hydroxyphenylethyleneglycol; 4-Hydroxyphenylacetylglutamic acid; p-Hydroxyphenylacetylglycine; 2-Hydroxyhepta-2,4-dienedioate; 2-Carboxy-2,3-dihydro-5,6-dihydroxyindole; 4-Hydroxyphenylethanol; Salidroside; Stizolobate; Stizolobinate; Hordenine; 2,4-Dihydroxyhept-2-enedioate; 3,4-Dihydroxyphenylpropanoate; Cysteinyldopa; Phaeomelanin; Eumelanin; 5,6-Indolequinone-2-carboxylic acid; (R)-3-(3,4-Dihydroxyphenyl)lactate

This pathway is Tyrosine metabolism - Cebus imitator (Panamanian white-faced capuchin).
KEGG pathway cimi00350
Class: Metabolism > Amino acid metabolism

Modules complete in this genome
  Thyroid hormone biosynthesis, tyrosine => triiodothyronine/thyroxine (M00043)
  Catecholamine biosynthesis, tyrosine => dopamine => noradrenaline => adrenaline (M00042)
  Tyrosine degradation, tyrosine => homogentisate (M00044)

Related pathways
  Citrate cycle (TCA cycle); Phenylalanine metabolism; Phenylalanine, tyrosine and tryptophan biosynthesis; Pyruvate metabolism; Butanoate metabolism
